# Protein translocation > chloroplast

Organism: Sequoiadendron giganteum
Source: MapMan bin assignment (PLAZA 5.0)

Protein translocation > chloroplast > outer envelope insertion system (3):
SEGI_04196 SEGI_35126 SEGI_36740

Protein translocation > chloroplast > outer envelope TOC translocation system (10):
SEGI_01077, SEGI_03318, SEGI_06442, SEGI_14926, SEGI_19187, SEGI_25550, SEGI_25751, SEGI_34328, SEGI_38229, SEGI_40489

Protein translocation > chloroplast > inner envelope TIC translocation system (19):
SEGI_05003, SEGI_09564, SEGI_09696, SEGI_10354, SEGI_11860, SEGI_12849, SEGI_14149, SEGI_16091, SEGI_17156, SEGI_18894, SEGI_19714, SEGI_20580, SEGI_21560, SEGI_23936, SEGI_26269, SEGI_27085, SEGI_28749, SEGI_40714, SEGI_40956

Protein translocation > chloroplast > inner envelope Sec2 post-import insertion system (2):
SEGI_39736 SEGI_00987

Protein translocation > chloroplast > thylakoid membrane Sec1 translocation system (2):
SEGI_15046, SEGI_06187

Protein translocation > chloroplast > thylakoid membrane Tat translocation system (3):
SEGI_07365, SEGI_08397, SEGI_17562

Protein translocation > chloroplast > thylakoid membrane SRP insertion system (9):
SEGI_03430 SEGI_08050 SEGI_18053 SEGI_18679 SEGI_23478 SEGI_27521 SEGI_32484 SEGI_33080 SEGI_38303

Identifier: 23.1
Parent bin: Protein translocation
Child terms with annotated genes: Protein translocation > chloroplast > outer envelope insertion system (3); Protein translocation > chloroplast > outer envelope TOC translocation system (10); Protein translocation > chloroplast > inner envelope TIC translocation system (19); Protein translocation > chloroplast > inner envelope Sec2 post-import insertion system (2); Protein translocation > chloroplast > thylakoid membrane Sec1 translocation system (2); Protein translocation > chloroplast > thylakoid membrane Tat translocation system (3); Protein translocation > chloroplast > thylakoid membrane SRP insertion system (9)
